One subsystem of AGORA2 Pseudomonas otitidis LNU E 001, a genome-scale metabolic model of Pseudomonas otitidis LNU E 001, version 2.01: 9 reactions and 20 genes.
Reactions are grouped by the subsystem they have in other AGORA2 strains.

1. acetyl-CoA C-acyltransferase (butanoyl-CoA) (r), EC 2.3.1.16
   Acetyl-CoA + Butanoyl-CoA <=> 3-Oxohexanoyl-CoA + CoA  (cytoplasm)
   Genes: CR65_RS0102040 or CR65_RS0114330 or CR65_RS0128350 or CR65_RS0123280 or CR65_RS0104950 or CR65_RS0118880 or CR65_RS0109690 or CR65_RS0113955 or CR65_RS0113955 or CR65_RS0109690 or CR65_RS0110270 or CR65_RS0118880 or CR65_RS0104950 or CR65_RS0123280 or CR65_RS0114330 or CR65_RS0128350 or CR65_RS0120660

2. acetyl-CoA C-acyltransferase (hexanoyl-CoA) (r), EC 2.3.1.16
   Acetyl-CoA + Hexanoyl-CoA (n-C6:0CoA) <=> 3-Oxooctanoyl-CoA + CoA  (cytoplasm)
   Genes: CR65_RS0102040 or CR65_RS0128350 or CR65_RS0114330 or CR65_RS0123280 or CR65_RS0104950 or CR65_RS0118880 or CR65_RS0109690 or CR65_RS0113955

3. acetyl-CoA C-acyltransferase (octanoyl-CoA) (r), EC 2.3.1.16
   Acetyl-CoA + Octanoyl-CoA (n-C8:0CoA) <=> 3-Oxodecanoyl-CoA + CoA  (cytoplasm)
   Genes: CR65_RS0114330 or CR65_RS0128350 or CR65_RS0102040 or CR65_RS0113955 or CR65_RS0109690 or CR65_RS0118880 or CR65_RS0104950 or CR65_RS0123280

4. acetyl-CoA C-acyltransferase (decanoyl-CoA) (r), EC 2.3.1.16
   Acetyl-CoA + Decanoyl-CoA (n-C10:0CoA) <=> 3-Oxododecanoyl-CoA + CoA  (cytoplasm)
   Genes: CR65_RS0109690 or CR65_RS0113955 or CR65_RS0123280 or CR65_RS0118880 or CR65_RS0104950 or CR65_RS0128350 or CR65_RS0114330 or CR65_RS0102040

5. acetyl-CoA C-acyltransferase (dodecanoyl-CoA) (r), EC 2.3.1.16
   Acetyl-CoA + Dodecanoyl-CoA (n-C12:0CoA) <=> 3-Oxotetradecanoyl-CoA + CoA  (cytoplasm)
   Genes: CR65_RS0128350 or CR65_RS0114330 or CR65_RS0102040 or CR65_RS0113955 or CR65_RS0109690 or CR65_RS0104950 or CR65_RS0118880 or CR65_RS0123280

6. acetyl-CoA C-acyltransferase (tetradecanoyl-CoA) (r), EC 2.3.1.16
   Acetyl-CoA + Tetradecanoyl-CoA (n-C14:0CoA) <=> 3-oxopalmitoyl-CoA(4-) + CoA  (cytoplasm)
   Genes: CR65_RS0104950 or CR65_RS0118880 or CR65_RS0123280 or CR65_RS0113955 or CR65_RS0109690 or CR65_RS0102040 or CR65_RS0128350 or CR65_RS0114330

7. Acetyl Coenzyme A Carboxylase, EC 6.4.1.2
   Acetyl-CoA + ATP + Bicarbonate => ADP + H+ + Malonyl-CoA + phosphate  (cytoplasm)
   Genes: CR65_RS0108955 or CR65_RS0115690 or CR65_RS0115685

8. Malonyl Coenzyme A-Acp Transacylase, EC 2.3.1.85
   acyl carrier protein + Malonyl-CoA <=> CoA + Malonyl-[acyl-carrier protein]  (cytoplasm)
   Genes: CR65_RS0114185 or CR65_RS0105910

9. Acetyl Coenzyme A Acp Transacylase, EC 2.3.1.38
   acyl carrier protein + Acetyl-CoA <=> Acetyl-ACP + CoA  (cytoplasm)
   Genes: (CR65_RS0125290 or CR65_RS0114200) and (CR65_RS0121050 or CR65_RS0107490 or CR65_RS0107755)

Genes: CR65_RS0102040, CR65_RS0114330, CR65_RS0128350, CR65_RS0123280, CR65_RS0104950, CR65_RS0118880, CR65_RS0109690, CR65_RS0113955, CR65_RS0110270, CR65_RS0120660, CR65_RS0108955, CR65_RS0115690, CR65_RS0115685, CR65_RS0125290, CR65_RS0114200, CR65_RS0121050, CR65_RS0107490, CR65_RS0107755, CR65_RS0114185, CR65_RS0105910

Subsystem: Fatty acid oxidation